Vegetative structure development

Organism: Lolium perenne
Source: Plant Reactome R-LPR-9031670; GO: developmental vegetative growth (GO:0080186)

Inferred computationally, by protein orthology, from the curated rice pathway; names of forms and residue numbers follow that pathway's proteins.

Part of: Growth and developmental processes
Sub-pathways:
- Root structure development

Participating genes (sub-pathways included) (40): KYUSg_chr1.29655, KYUSg_chr2.20557, KYUSg_chr2.27190, KYUSg_chr2.34175, KYUSg_chr2.34796, KYUSg_chr3.30284, KYUSg_chr3.36838, KYUSg_chr3.39066, KYUSg_chr3.42032, KYUSg_chr4.17657, KYUSg_chr4.39895, KYUSg_chr5.36243, KYUSg_chr5.36246, KYUSg_chr5.36248, KYUSg_chr7.22492, KYUSg_chr7.35636, KYUSg_contig_1253.75, KYUSg_contig_1253.883, KYUSg_contig_7440.12, LOC127292925, LOC127293837, LOC127295731, LOC127302050, LOC127302089, LOC127305643, LOC127308699, LOC127311228, LOC127312519, LOC127313502, LOC127313880, LOC127327889, LOC127334093, LOC127335402, LOC127342089, LOC127342268, LOC127343902, LOC127344394, LOC127344671, LOC127345027, LOC127348375